Organism: Solanum tuberosum
Source: MapMan bin assignment (PLAZA 5.0)

Genes assigned to this bin (2):
- LOC102591843 (3-methyl-2-oxobutanoate hydroxymethyltransferase 1, mitochondrial-like)
- LOC102603485 (3-methyl-2-oxobutanoate hydroxymethyltransferase 1, mitochondrial-like)

MapMan bin: Coenzyme metabolism > coenzyme A biosynthesis > pantothenate biosynthesis > ketopantoate hydroxymethyltransferase
Identifier: 7.4.1.1
Parent bin: Coenzyme metabolism > coenzyme A biosynthesis > pantothenate biosynthesis
